A KEGG organism pathway
Organism: Pseudolabrys taiwanensis (Prokaryotes > Bacteria > Alphaproteobacteria > Pseudolabrys)
Projected from a reference pathway through KEGG orthologs, so not all of it need apply to this organism.

## Interactions and regulation (reference wiring, genes placed by orthology)
- DW352_16115 [ptsH] activates DW352_16110 [manXa] by phosphorylation.
- DW352_16110 [manXa] is linked to D-Mannose 6-phosphate (relation type not given).
- D-Mannose is linked to DW352_16110 [manXa] (relation type not given).
- Nitrogen is linked to ptsN (relation type not given).

## Genes
- DW352_16115: HPr family phosphocarrier protein [K02784]
- DW352_16110: PTS sugar transporter subunit IIA [K02793; EC 2.7.1.191]
- ptsP (DW352_16910): (GenBank) phosphoenolpyruvate--protein phosphotransferase [K08484; EC 2.7.3.9]
- ptsN (DW352_18545): (GenBank) PTS IIA-like nitrogen-regulatory protein PtsN [K02806; EC 2.7.1.-]

This pathway is Phosphotransferase system (PTS) - Pseudolabrys taiwanensis.
KEGG pathway ptaw02060
Class: Environmental Information Processing > Membrane transport
